phaeogem Undaria pinnatifida: L-proline biosynthesis I
Organism: Undaria pinnatifida
4 reactions and 7 genes.

1. ATP:L-glutamate 5-phosphotransferase (GLUTKIN-RXN)
   L-glutamate + ATP => γ-L-glutamyl 5-phosphate + ADP  (cytosol)
   Genes: (UNPIN1101CG0040) or (UNPIN0222CG0050) or (UNPIN3236CG0010) or (UNPIN3236CG0010 and UNPIN1101CG0040)

2. L-Glutamate-5-semialdehyde:NADP+ 5-oxidoreductase (phosphorylationg) (GLUTSEMIALDEHYDROG-RXN)
   γ-L-glutamyl 5-phosphate + NADPH + H+ => L-glutamate-5-semialdehyde + phosphate + NADP+  (cytosol)
   Genes: (UNPIN3236CG0010 and UNPIN1101CG0040) or (UNPIN3236CG0010) or (UNPIN1101CG0040)

3. L-glutamate 5-semialdehyde dehydratase (spontaneous) (SPONTPRO-RXN)
   H+ + H2O + (S)-1-pyrroline-5-carboxylate <=> L-glutamate-5-semialdehyde  (cytosol)

4. L-Proline:NAD+ 5-oxidoreductase (PYRROLINECARBREDUCT-RXN)
   (S)-1-pyrroline-5-carboxylate + NAD(P)H + 2 H+ => L-proline + NAD(P)+  (cytosol)
   Genes: (UNPIN2839CG0010 and UNPIN0278CG0040) or (UNPIN0286CG0130) or (UNPIN0084CG0010)